# Mismatch repair - Acinetobacter venetianus
KEGG pathway avz03430
Organism: Acinetobacter venetianus (Prokaryotes > Bacteria > other Gammaproteobacteria > Acinetobacter)
Projected from a reference pathway through KEGG orthologs, so not all of it need apply to this organism.
Only part of this genome's gene assignments is listed here.
Class: Genetic Information Processing > Replication and repair

[Genes]
- ligA (HWI77_13110): DNA ligase (NAD+) [K01972; EC 6.5.1.2]
- dnaE (HWI77_06715): DNA polymerase III subunit alpha [K02337; EC 2.7.7.7]
- holA (HWI77_14265): DNA polymerase III subunit delta [K02340; EC 2.7.7.7]
- dnaX (HWI77_07300): DNA polymerase III subunit gamma/tau [K02343; EC 2.7.7.7]
- ssb (HWI77_00875): single-strand DNA-binding protein [K03111]
- mutL (HWI77_06175): DNA mismatch repair protein MutL [K03572]
- recJ (HWI77_00740): single-stranded-DNA-specific exonuclease [K07462; EC 3.1.-.-]
- HWI77_11715: DUF3820 family protein [K10857; EC 3.1.11.-]
